Organism: Salipiger bermudensis HTCC2601. Proteins placed by automatic annotation (unreviewed entries).

Sub-pathway: L-glutamate from L-proline
Step 2 of 2: L-glutamate gamma-semialdehyde dehydrogenase (EC 1.2.1.88); proline dehydrogenase (EC 1.5.5.2). Genes: R2601_18985 (Q0FQV7)
  L-glutamate 5-semialdehyde + NAD(+) + H2O = L-glutamate + NADH + 2 H(+) [RHEA:30235]
  L-proline + a quinone = (S)-1-pyrroline-5-carboxylate + a quinol + H(+) [RHEA:23784]

Pathway: L-proline degradation into L-glutamate (amino-acid degradation) in Salipiger bermudensis HTCC2601.
